Organism: Phorcysia thermohydrogeniphila. Proteins placed by automatic annotation (unreviewed entries).

Sub-pathway: L-valine from pyruvate
Step 1 of 4: acetolactate synthase (EC 2.2.1.6). Genes: CLV27_0801 (A0A4R1GBH5), CLV27_0802 (A0A4R1GFA4)
  2 pyruvate + H(+) = (2S)-2-acetolactate + CO2 [RHEA:25249]
Step 2 of 4: ketol-acid reductoisomerase (NADP(+)) (EC 1.1.1.86); ketol-acid reductoisomerase [NAD(P)(+)] (EC 1.1.1.383). Genes: ilvC (CLV27_0805, A0A4R1GC27)
  (2R)-2,3-dihydroxy-3-methylbutanoate + NADP(+) = (2S)-2-acetolactate + NADPH + H(+) [RHEA:22068]
  (2R,3R)-2,3-dihydroxy-3-methylpentanoate + NADP(+) = (S)-2-ethyl-2-hydroxy-3-oxobutanoate + NADPH + H(+) [RHEA:13493]
Step 3 of 4: dihydroxy-acid dehydratase (EC 4.2.1.9). Genes: ilvD (CLV27_1528, A0A4R1GA03)
  (2R,3R)-2,3-dihydroxy-3-methylpentanoate = (S)-3-methyl-2-oxopentanoate + H2O [RHEA:27694]
  (2R)-2,3-dihydroxy-3-methylbutanoate = 3-methyl-2-oxobutanoate + H2O [RHEA:24809]
Step 4 of 4: branched-chain-amino-acid transaminase (EC 2.6.1.42). Genes: ilvE (CLV27_0671, A0A4R1GF33)
  L-leucine + 2-oxoglutarate = 4-methyl-2-oxopentanoate + L-glutamate [RHEA:18321]
  L-valine + 2-oxoglutarate = 3-methyl-2-oxobutanoate + L-glutamate [RHEA:24813]
  L-isoleucine + 2-oxoglutarate = (S)-3-methyl-2-oxopentanoate + L-glutamate [RHEA:24801]

Pathway: L-valine biosynthesis (amino-acid biosynthesis) in Phorcysia thermohydrogeniphila.
